One subsystem of ecModel (Yeast-Species-GEMs, ec_Saccharomyces_eubayanus_GEM), a genome-scale metabolic model of Saccharomyces eubayanus: 54 reactions and 25 genes.

reaction | equation | compartment | EC | gene rule | PMID
gamma-glutamylcysteine synthetase | ATP + L-cysteine + L-glutamate -> ADP + H+ + L-gamma-glutamyl-L-cysteine + phosphate | cytoplasm | 6.3.2.2 | A0A0L8RGD6_SACEU | -
glutathione synthetase (No1) | ATP + L-gamma-glutamyl-L-cysteine + L-glycine + 2.1368e-05 prot_A0A0L8RHP0 -> ADP + glutathione + H+ + phosphate | cytoplasm | - | A0A0L8RHP0_SACEU | -
g-glutamyltransferase | glutathione + L-alanine -> L-cysteinylglycine + L-gamma-glutamyl-L-alanine | cytoplasm | 2.3.2.2, 3.4.19.13 | A0A0L8RF23_SACEU | -
glutathione peridoxase | 2 glutathione + hydrogen peroxide -> glutathione disulfide + 2 H2O | cytoplasm | 1.11.1.15, 1.11.1.9 | Saccharomyces_eubayanus@Seq_160 or A0A0L8RM60_SACEU or A0A0L8RBV5_SACEU or A0A0L8RMA4_SACEU or A0A0L8RHF0_SACEU or A0A0L8RPA7_SACEU | -
glutathione oxidoreductase | glutathione disulfide + H+ + NADPH -> 2 glutathione + NADP(+) | cytoplasm | 1.8.1.7 | (A0A0L8RN09_SACEU and A0A0L8RA11_SACEU) or (A0A0L8RMA4_SACEU and A0A0L8RA11_SACEU) or (A0A0L8RKY9_SACEU and A0A0L8RA11_SACEU) or (A0A0L8RPA7_SACEU and A0A0L8RA11_SACEU) | -
glucose 6-phosphate dehydrogenase (No1) | D-glucose 6-phosphate + NADP(+) + 4.8648e-07 prot_A0A0L8RBV9 -> 6-O-phosphono-D-glucono-1,5-lactone + H+ + NADPH | cytoplasm | - | A0A0L8RBV9_SACEU | -
isocitrate dehydrogenase (NADP) (arm) | isocitrate + NADP(+) -> pmet_r_0659 | cytoplasm | - | A0A0L8RER2_SACEU or A0A0L8RD82_SACEU or A0A0L8RMC1_SACEU | -
isocitrate dehydrogenase (NADP) (No1) | pmet_r_0659 + 4.7646e-06 prot_A0A0L8RER2 -> 2-oxoglutarate + CO2 + NADPH | cytoplasm | - | A0A0L8RER2_SACEU | -
isocitrate dehydrogenase (NADP) (No2) | pmet_r_0659 + 4.7646e-06 prot_A0A0L8RD82 -> 2-oxoglutarate + CO2 + NADPH | cytoplasm | - | A0A0L8RD82_SACEU | -
isocitrate dehydrogenase (NADP) (No3) | pmet_r_0659 + 4.7646e-06 prot_A0A0L8RMC1 -> 2-oxoglutarate + CO2 + NADPH | cytoplasm | - | A0A0L8RMC1_SACEU | -
phosphogluconate dehydrogenase (No1) | 6-phospho-D-gluconate + NADP(+) + 3.8052e-06 prot_A0A0L8RJU4 -> CO2 + D-ribulose 5-phosphate + NADPH | cytoplasm | - | A0A0L8RJU4_SACEU | -
glutathione peridoxase (reversible) | glutathione disulfide + 2 H2O -> 2 glutathione + hydrogen peroxide | cytoplasm | 1.11.1.15, 1.11.1.9 | Saccharomyces_eubayanus@Seq_160 or A0A0L8RM60_SACEU or A0A0L8RBV5_SACEU or A0A0L8RMA4_SACEU or A0A0L8RHF0_SACEU or A0A0L8RPA7_SACEU | -
glutathione oxidoreductase | glutathione disulfide + H+ + NADPH -> 2 glutathione + NADP(+) | mitochondrion | 1.8.1.7 | A0A0L8RA39_SACEU and A0A0L8RA11_SACEU | -
isocitrate dehydrogenase (arm) | isocitrate + NADP(+) -> pmet_r_2131 | mitochondrion | - | A0A0L8RER2_SACEU or A0A0L8RD82_SACEU or A0A0L8RMC1_SACEU | -
isocitrate dehydrogenase (No1) | 4.7646e-06 prot_A0A0L8RER2 [cytoplasm] + pmet_r_2131 [mitochondrion] -> 2-oxoglutarate [mitochondrion] + CO2 [mitochondrion] + NADPH [mitochondrion] | several | - | A0A0L8RER2_SACEU | -
isocitrate dehydrogenase (No2) | 4.7646e-06 prot_A0A0L8RD82 [cytoplasm] + pmet_r_2131 [mitochondrion] -> 2-oxoglutarate [mitochondrion] + CO2 [mitochondrion] + NADPH [mitochondrion] | several | - | A0A0L8RD82_SACEU | -
isocitrate dehydrogenase (No3) | 4.7646e-06 prot_A0A0L8RMC1 [cytoplasm] + pmet_r_2131 [mitochondrion] -> 2-oxoglutarate [mitochondrion] + CO2 [mitochondrion] + NADPH [mitochondrion] | several | - | A0A0L8RMC1_SACEU | -
ornithine decarboxylase | H+ + ornithine -> CO2 + putrescine | cytoplasm | 4.1.1.17 | A0A0L8RFL3_SACEU | -
spermidine synthase | putrescine + S-adenosylmethioninamine -> 5'-S-methyl-5'-thioadenosine + H+ + spermidine | cytoplasm | 2.5.1.16 | A0A0L8RAD0_SACEU | -
spermine synthase | S-adenosylmethioninamine + spermidine -> 5'-S-methyl-5'-thioadenosine + H+ + spermine | cytoplasm | 2.5.1.22 | A0A0L8REJ3_SACEU | -
isocitrate dehydrogenase (NADP+), peroxisomal (arm) | isocitrate + NADP(+) -> pmet_r_0661 | peroxisome | - | A0A0L8RER2_SACEU or A0A0L8RD82_SACEU or A0A0L8RMC1_SACEU | -
isocitrate dehydrogenase (NADP+), peroxisomal (No1) | 4.7646e-06 prot_A0A0L8RER2 [cytoplasm] + pmet_r_0661 [peroxisome] -> 2-oxoglutarate [peroxisome] + CO2 [peroxisome] + NADPH [peroxisome] | several | - | A0A0L8RER2_SACEU | -
isocitrate dehydrogenase (NADP+), peroxisomal (No2) | 4.7646e-06 prot_A0A0L8RD82 [cytoplasm] + pmet_r_0661 [peroxisome] -> 2-oxoglutarate [peroxisome] + CO2 [peroxisome] + NADPH [peroxisome] | several | - | A0A0L8RD82_SACEU | -
isocitrate dehydrogenase (NADP+), peroxisomal (No3) | 4.7646e-06 prot_A0A0L8RMC1 [cytoplasm] + pmet_r_0661 [peroxisome] -> 2-oxoglutarate [peroxisome] + CO2 [peroxisome] + NADPH [peroxisome] | several | - | A0A0L8RMC1_SACEU | -
ribonucleotide reductase (arm) | ADP + TRX1 -> pmet_r_0974 | cytoplasm | - | A0A0L8RKP0_SACEU or A0A0L8RK19_SACEU or A0A0L8RHA0_SACEU or A0A0L8RI34_SACEU | -
ribonucleotide reductase (No1) | pmet_r_0974 + 0.00095785 prot_A0A0L8RKP0 -> dADP + H2O + TRX1 disulphide | cytoplasm | - | A0A0L8RKP0_SACEU | -
ribonucleotide reductase (No2) | pmet_r_0974 + 0.00095785 prot_A0A0L8RK19 -> dADP + H2O + TRX1 disulphide | cytoplasm | - | A0A0L8RK19_SACEU | -
ribonucleotide reductase (No3) | pmet_r_0974 + 0.00095785 prot_A0A0L8RHA0 -> dADP + H2O + TRX1 disulphide | cytoplasm | - | A0A0L8RHA0_SACEU | -
ribonucleotide reductase (No4) | pmet_r_0974 + 0.00095785 prot_A0A0L8RI34 -> dADP + H2O + TRX1 disulphide | cytoplasm | - | A0A0L8RI34_SACEU | -
ribonucleotide reductase (arm) | ADP + TRX1 -> pmet_r_0975 | nucleus | - | A0A0L8RKP0_SACEU or A0A0L8RK19_SACEU or A0A0L8RHA0_SACEU or A0A0L8RI34_SACEU | -
ribonucleotide reductase (No1) | 0.00095785 prot_A0A0L8RKP0 [cytoplasm] + pmet_r_0975 [nucleus] -> dADP [nucleus] + H2O [nucleus] + TRX1 disulphide [nucleus] | several | - | A0A0L8RKP0_SACEU | -
ribonucleotide reductase (No2) | 0.00095785 prot_A0A0L8RK19 [cytoplasm] + pmet_r_0975 [nucleus] -> dADP [nucleus] + H2O [nucleus] + TRX1 disulphide [nucleus] | several | - | A0A0L8RK19_SACEU | -
ribonucleotide reductase (No3) | 0.00095785 prot_A0A0L8RHA0 [cytoplasm] + pmet_r_0975 [nucleus] -> dADP [nucleus] + H2O [nucleus] + TRX1 disulphide [nucleus] | several | - | A0A0L8RHA0_SACEU | -
ribonucleotide reductase (No4) | 0.00095785 prot_A0A0L8RI34 [cytoplasm] + pmet_r_0975 [nucleus] -> dADP [nucleus] + H2O [nucleus] + TRX1 disulphide [nucleus] | several | - | A0A0L8RI34_SACEU | -
ribonucleotide reductase (arm) | CDP + TRX1 -> pmet_r_0976 | cytoplasm | - | A0A0L8RKP0_SACEU or A0A0L8RK19_SACEU or A0A0L8RHA0_SACEU or A0A0L8RI34_SACEU | -
ribonucleotide reductase (No1) | 0.00095785 prot_A0A0L8RKP0 + pmet_r_0976 -> dCDP + H2O + TRX1 disulphide | cytoplasm | - | A0A0L8RKP0_SACEU | -
ribonucleotide reductase (No2) | 0.00095785 prot_A0A0L8RK19 + pmet_r_0976 -> dCDP + H2O + TRX1 disulphide | cytoplasm | - | A0A0L8RK19_SACEU | -
ribonucleotide reductase (No3) | 0.00095785 prot_A0A0L8RHA0 + pmet_r_0976 -> dCDP + H2O + TRX1 disulphide | cytoplasm | - | A0A0L8RHA0_SACEU | -
ribonucleotide reductase (No4) | 0.00095785 prot_A0A0L8RI34 + pmet_r_0976 -> dCDP + H2O + TRX1 disulphide | cytoplasm | - | A0A0L8RI34_SACEU | -
ribonucleotide reductase (arm) | CDP + TRX1 -> pmet_r_0977 | nucleus | - | A0A0L8RKP0_SACEU or A0A0L8RK19_SACEU or A0A0L8RHA0_SACEU or A0A0L8RI34_SACEU | -
ribonucleotide reductase (No1) | 0.00095785 prot_A0A0L8RKP0 [cytoplasm] + pmet_r_0977 [nucleus] -> dCDP [nucleus] + H2O [nucleus] + TRX1 disulphide [nucleus] | several | - | A0A0L8RKP0_SACEU | -
ribonucleotide reductase (No2) | 0.00095785 prot_A0A0L8RK19 [cytoplasm] + pmet_r_0977 [nucleus] -> dCDP [nucleus] + H2O [nucleus] + TRX1 disulphide [nucleus] | several | - | A0A0L8RK19_SACEU | -
ribonucleotide reductase (No3) | 0.00095785 prot_A0A0L8RHA0 [cytoplasm] + pmet_r_0977 [nucleus] -> dCDP [nucleus] + H2O [nucleus] + TRX1 disulphide [nucleus] | several | - | A0A0L8RHA0_SACEU | -
ribonucleotide reductase (No4) | 0.00095785 prot_A0A0L8RI34 [cytoplasm] + pmet_r_0977 [nucleus] -> dCDP [nucleus] + H2O [nucleus] + TRX1 disulphide [nucleus] | several | - | A0A0L8RI34_SACEU | -
ribonucleotide reductase (arm) | GDP + TRX1 -> pmet_r_0978 | cytoplasm | - | A0A0L8RKP0_SACEU or A0A0L8RK19_SACEU or A0A0L8RHA0_SACEU or A0A0L8RI34_SACEU | -
ribonucleotide reductase (No1) | 0.00095785 prot_A0A0L8RKP0 + pmet_r_0978 -> dGDP + H2O + TRX1 disulphide | cytoplasm | - | A0A0L8RKP0_SACEU | -
ribonucleotide reductase (No2) | 0.00095785 prot_A0A0L8RK19 + pmet_r_0978 -> dGDP + H2O + TRX1 disulphide | cytoplasm | - | A0A0L8RK19_SACEU | -
ribonucleotide reductase (No3) | 0.00095785 prot_A0A0L8RHA0 + pmet_r_0978 -> dGDP + H2O + TRX1 disulphide | cytoplasm | - | A0A0L8RHA0_SACEU | -
ribonucleotide reductase (No4) | 0.00095785 prot_A0A0L8RI34 + pmet_r_0978 -> dGDP + H2O + TRX1 disulphide | cytoplasm | - | A0A0L8RI34_SACEU | -
ribonucleotide reductase (arm) | GDP + TRX1 -> pmet_r_0979 | nucleus | - | A0A0L8RKP0_SACEU or A0A0L8RK19_SACEU or A0A0L8RHA0_SACEU or A0A0L8RI34_SACEU | -
ribonucleotide reductase (No1) | 0.00095785 prot_A0A0L8RKP0 [cytoplasm] + pmet_r_0979 [nucleus] -> dGDP [nucleus] + H2O [nucleus] + TRX1 disulphide [nucleus] | several | - | A0A0L8RKP0_SACEU | -
ribonucleotide reductase (No2) | 0.00095785 prot_A0A0L8RK19 [cytoplasm] + pmet_r_0979 [nucleus] -> dGDP [nucleus] + H2O [nucleus] + TRX1 disulphide [nucleus] | several | - | A0A0L8RK19_SACEU | -
ribonucleotide reductase (No3) | 0.00095785 prot_A0A0L8RHA0 [cytoplasm] + pmet_r_0979 [nucleus] -> dGDP [nucleus] + H2O [nucleus] + TRX1 disulphide [nucleus] | several | - | A0A0L8RHA0_SACEU | -
ribonucleotide reductase (No4) | 0.00095785 prot_A0A0L8RI34 [cytoplasm] + pmet_r_0979 [nucleus] -> dGDP [nucleus] + H2O [nucleus] + TRX1 disulphide [nucleus] | several | - | A0A0L8RI34_SACEU | -

Subsystem: Glutathione metabolism